# RNA processing > pre-mRNA splicing > spliceosome assembly and disassembly > Intron-Lariat Spliceosome (ILS) complex > component ILP1

Organism: Chara braunii
Source: MapMan bin assignment (PLAZA 5.0)

Genes assigned to this bin (1):
- CBR_g46838

Identifier: 16.2.7.3.1
Parent bin: RNA processing > pre-mRNA splicing > spliceosome assembly and disassembly > Intron-Lariat Spliceosome (ILS) complex
